L-arginine biosynthesis in Botryobasidium botryosum FD-172 SS1

Class: Amino-acid biosynthesis. Proteins placed by automatic annotation (unreviewed entries).

Sub-pathway: N(2)-acetyl-L-ornithine from L-glutamate
Step 1 of 4: amino-acid N-acetyltransferase (EC 2.3.1.1). Genes: BOTBODRAFT_58809 (A0A067MB98), BOTBODRAFT_154302 (A0A067N2P2)
  L-glutamate + acetyl-CoA = N-acetyl-L-glutamate + CoA + H(+) [RHEA:24292]
Step 1 of 4: amino-acid N-acetyltransferase (EC 2.3.1.1); glutamate N-acetyltransferase (EC 2.3.1.35). Genes: BOTBODRAFT_168156 (A0A067LVN0)
  L-glutamate + acetyl-CoA = N-acetyl-L-glutamate + CoA + H(+) [RHEA:24292]
  N(2)-acetyl-L-ornithine + L-glutamate = N-acetyl-L-glutamate + L-ornithine [RHEA:15349]
Step 2 of 4: acetylglutamate kinase (EC 2.7.2.8). Genes: BOTBODRAFT_179172 (A0A067M1B8)
  N-acetyl-L-glutamate + ATP = N-acetyl-L-glutamyl 5-phosphate + ADP [RHEA:14629]

Not placed at a step:
Other members. Genes: BOTBODRAFT_160909 (A0A067ME59)
